# Trehalose Biosynthesis I (SMP0496978)

Organism: Vibrio fluvialis PG41
Category: Metabolite Pathway / Metabolic
Propagated by homology from SMP0002100

## Description
Trehalose is a disaccharide made of two glucose molecules that can be used as a store of energy, as well as water retention and protection from freezing at low temperatures. In this pathway, glucose-6-phosphate from the galactose metabolism pathway combines with uridine diphosphate glucose to form alpha,alpha-trehalose 6-phosphate, as well as uridine 5’-diphosphate and a hydrogen ion as byroducts in a reaction catalyzed by alpha,alpha-trehalose-phosphate synthase [UDP-forming]. Following this, alpha,alpha-trehalose 6-phosphate is converted to alpha,alpha-trehalose following the hydrolytic cleavage of its phosphate group by trehalose-phosphate phosphatase. Alpha,alpha-trehalose can then function as energy stores until it is broken down as a part of the trehalose degradation pathway when needed.

## Proteins
Methyltransferase; Pimeloyl-[acyl-carrier protein] methyl ester esterase

## Genes in the diagram
L910_2472, bioH

## Compounds and other labels in the diagram
Glucose 6-phosphate; Hydrogen Ion; Magnesium; Phosphate; Trehalose; Uridine 5'-diphosphate; Uridine diphosphate glucose; Water; α,α-trehalose; α,α-Trehalose 6-phosphate